EMBL GEMs Escherichia vulneris NBRC 102420: NAD Metabolism
Organism: Escherichia vulneris NBRC 102420
4 reactions and 2 genes.
The model file names no subsystems; reactions are grouped by the subsystem or pathway that their identifiers have in BiGG, VMH, KEGG or MetaCyc, so a group may be only a fragment of its pathway.

1. Nicotinate-mononucleotide adenylyltransferase (NADS2), EC 6.3.5.1
   ATP + Deamino-NAD+ + L-Glutamine + H2O -> AMP + L-Glutamate + H+ + NAD+ + Diphosphate  (cytosol)
   Genes: WP_042393716.1

2. Nicotinamide ribonucleotide phosphohydrolase (NMNHYD), EC 3.1.3.5
   H2O + NMN -> Phosphate + N Ribosylnicotinamide C11H15N2O5  (cytosol)
   Genes: sucC [WP_042392144_1]

3. Nucleotide phosphatase (NP1), EC 2.4.2.1
   H+ + Nicotinate + Alpha-D-Ribose 1-phosphate -> Phosphate + Nicotinate D-ribonucleoside  (cytosol)

4. Nicotinate D-ribonucleotide synthase (ATP) (NICRNS), EC 2.7.1.173
   ATP + Nicotinate D-ribonucleoside -> ADP + H+ + Nicotinate D-ribonucleotide  (cytosol)
   Genes: sucC [WP_042392144_1]